Oxidative phosphorylation in Parvularcula dongshanensis

Class: Energy metabolism. Proteins placed by automatic annotation (unreviewed entries).

Member: cytochrome-c oxidase (EC 7.1.1.9). Genes: GGQ59_001037 (A0A840I1B7)
  4 Fe(II)-[cytochrome c] + O2 + 8 H(+)(in) = 4 Fe(III)-[cytochrome c] + 2 H2O + 4 H(+)(out) [RHEA:11436]
